NAD(+) biosynthesis in Oceanipulchritudo coccoides

Class: Cofactor biosynthesis. Proteins placed by automatic annotation (unreviewed entries).

Sub-pathway: deamido-NAD(+) from nicotinate D-ribonucleotide
Step 1 of 1: nicotinate-nucleotide adenylyltransferase (EC 2.7.7.18). Genes: nadD (G0Q06_01240, A0A6B2LZ69)
  nicotinate beta-D-ribonucleotide + ATP + H(+) = deamido-NAD(+) + diphosphate [RHEA:22860]

Sub-pathway: NAD(+) from deamido-NAD(+) (L-Gln route)
Step 1 of 1: NAD(+) synthase (glutamine-hydrolyzing) (EC 6.3.5.1). Genes: nadE (G0Q06_00250, A0A6B2LXW6)
  deamido-NAD(+) + L-glutamine + ATP + H2O = L-glutamate + AMP + diphosphate + NAD(+) + H(+) [RHEA:24384]

Sub-pathway: iminoaspartate from L-aspartate (oxidase route)
Step 1 of 1: L-aspartate oxidase (EC 1.4.3.16). Genes: nadB (G0Q06_02020, A0A6B2LYJ0)
  L-aspartate + O2 = iminosuccinate + H2O2 [RHEA:25876]

Sub-pathway: quinolinate from L-kynurenine
Step 2 of 3: kynureninase (EC 3.7.1.3). Genes: kynU (G0Q06_10980, A0A6B2M3I4)
  L-kynurenine + H2O = anthranilate + L-alanine + H(+) [RHEA:16813]
  3-hydroxy-L-kynurenine + H2O = 3-hydroxyanthranilate + L-alanine + H(+) [RHEA:25143]

Sub-pathway: quinolinate from iminoaspartate
Step 1 of 1: quinolinate synthase (EC 2.5.1.72). Genes: nadA (G0Q06_01135, A0A6B2LY97)
  iminosuccinate + dihydroxyacetone phosphate = quinolinate + phosphate + 2 H2O + H(+) [RHEA:25888]

Not placed at a step:
Other members. Genes: nadC (G0Q06_04415, A0A6B2M024)
